Organism: Acer truncatum
Source: MapMan bin assignment (PLAZA 5.0)

Genes assigned to this bin (2):
- Atru.chr6.2562
- Atru.chr9.1067

MapMan bin: Phytohormone action > jasmonic acid > conjugation and degradation > jasmonoyl-amino acid hydroxylase
Identifier: 11.7.3.4
Parent bin: Phytohormone action > jasmonic acid > conjugation and degradation
